Beta oxidation of even-chain fatty acids (mitochondrial) in Haemonchus contortus
Subsystem of Haecon_GEMv0.2 (haecon-GEM), a genome-scale metabolic model of Haemonchus contortus. It holds 57 reactions and 12 genes.

reaction | equation | compartment | EC | gene rule | PMID
MAR03107 | docosanoyl-CoA + FAD → (2E)-docosenoyl-CoA + FADH2 | mitochondria | 1.3.8.7, 1.3.8.8, 1.3.8.9, 1.3.99.- | V3C99_001197 or V3C99_013637 | -
MAR03108 | (2E)-docosenoyl-CoA + H2O → 3-hydroxydocosanoyl-CoA | mitochondria | 4.2.1.17 | V3C99_005832 | -
MAR03109 | 3-hydroxydocosanoyl-CoA + NAD+ → 3-oxodocosanoyl-CoA + H+ + NADH | mitochondria | 1.1.1.35, 1.1.1.211 | (V3C99_014647 or V3C99_018939) and V3C99_005832 and V3C99_009075 | -
MAR03110 | 3-oxodocosanoyl-CoA + CoA → acetyl-CoA + eicosanoyl-CoA | mitochondria | 2.3.1.16, 1.1.1.211 | V3C99_000507 and V3C99_002456 and V3C99_005832 | -
MAR03111 | eicosanoyl-CoA + FAD → (2E)-eicosenoyl-CoA + FADH2 | mitochondria | 1.3.8.7, 1.3.8.8, 1.3.8.9, 1.3.99.- | V3C99_001197 or V3C99_013637 | -
MAR03112 | (2E)-eicosenoyl-CoA + H2O → 3-hydroxyeicosanoyl-CoA | mitochondria | 4.2.1.17 | V3C99_005832 | -
MAR03113 | 3-hydroxyeicosanoyl-CoA + NAD+ → 3-oxoeicosanoyl-CoA + H+ + NADH | mitochondria | 1.1.1.35, 1.1.1.211 | (V3C99_014647 or V3C99_018939) and V3C99_005832 and V3C99_009075 | -
MAR03114 | 3-oxoeicosanoyl-CoA + CoA → acetyl-CoA + stearoyl-CoA | mitochondria | 2.3.1.16, 1.1.1.211 | V3C99_000507 and V3C99_002456 and V3C99_005832 | -
MAR03115 | FAD + stearoyl-CoA → (2E)-octadecenoyl-CoA + FADH2 | mitochondria | 1.3.8.7, 1.3.8.8, 1.3.8.9, 1.3.99.- | V3C99_001197 or V3C99_013637 | -
MAR03116 | (2E)-octadecenoyl-CoA + H2O → 3-hydroxyoctadecanoyl-CoA | mitochondria | 4.2.1.17 | V3C99_005832 | -
MAR03117 | 3-hydroxyoctadecanoyl-CoA + NAD+ → 3-oxooctadecanoyl-CoA + H+ + NADH | mitochondria | 1.1.1.35, 1.1.1.211 | (V3C99_014647 or V3C99_018939) and V3C99_005832 and V3C99_009075 | -
MAR03118 | 3-oxooctadecanoyl-CoA + CoA → acetyl-CoA + palmitoyl-CoA | mitochondria | 2.3.1.16, 1.1.1.211 | V3C99_000507 and V3C99_002456 and V3C99_005832 | -
palmitoyl-CoA:electron-transfer flavoprotein 2,3-oxidoreductase | FAD + palmitoyl-CoA → (2E)-hexadecenoyl-CoA + FADH2 | mitochondria | 1.3.8.7, 1.3.8.8, 1.3.8.9, 1.3.99.-, 1.3.99.3 | V3C99_001197 or V3C99_013637 | 13295225, 1540149, 17603022, 1774065, 3597357, 6240978, 7876265
(S)-3-Hydroxyhexadecanoyl-CoA hydro-lyase | (2E)-hexadecenoyl-CoA + H2O → (S)-3-hydroxyhexadecanoyl-CoA | mitochondria | 4.2.1.17 | V3C99_005832 | 8012501, 8188243, 1550553
(S)-3-Hydroxyhexadecanoyl-CoA:NAD+ oxidoreductase | (S)-3-hydroxyhexadecanoyl-CoA + NAD+ → 3-oxopalmitoyl-CoA + H+ + NADH | mitochondria | 1.1.1.35, 1.1.1.211 | (V3C99_014647 or V3C99_018939) and V3C99_005832 and V3C99_009075 | 10231530, 10329704, 1550553, 1651711, 7150615, 8188243, 8687463, 9553139
myristoyl-CoA:acetylCoA C-myristoyltransferase | 3-oxopalmitoyl-CoA + CoA → acetyl-CoA + myristoyl-CoA | mitochondria | 2.3.1.16, 1.1.1.211 | V3C99_000507 and V3C99_002456 and V3C99_005832 | 10706581, 1121274, 1679347, 3194209, 6378901, 8241273
tetradecanoyl-CoA:electron-transfer flavoprotein 2,3-oxidoreductase | FAD + myristoyl-CoA → (2E)-tetradecenoyl-CoA + FADH2 | mitochondria | 1.3.8.7, 1.3.8.8, 1.3.8.9, 1.3.99.-, 1.3.3.6 | V3C99_001197 or V3C99_007326 or V3C99_009513 or V3C99_013637 | 13295225, 1540149, 17603022, 1774065, 3597357, 6240978, 7876265
(S)-3-Hydroxytetradecanoyl-CoA hydro-lyase | (2E)-tetradecenoyl-CoA + H2O → (S)-3-hydroxytetradecanoyl-CoA | mitochondria | 4.2.1.17 | V3C99_005832 | 8012501, 8188243, 1550553
(S)-3-Hydroxytetradecanoyl-CoA:NAD+ oxidoreductase | (S)-3-hydroxytetradecanoyl-CoA + NAD+ → 3-oxotetradecanoyl-CoA + H+ + NADH | mitochondria | 1.1.1.35, 1.1.1.211 | (V3C99_014647 or V3C99_018939) and V3C99_005832 and V3C99_009075 | 10231530, 10329704, 1550553, 1651711, 7150615, 8188243, 8687463, 9553139
Lauroyl-CoA:acetyl-CoA C-acyltransferase | 3-oxotetradecanoyl-CoA + CoA → acetyl-CoA + lauroyl-CoA | mitochondria | 2.3.1.16, 1.1.1.211 | V3C99_000507 and V3C99_002456 and V3C99_005832 | 1121274, 1679347, 3194209, 6378901, 8241273, 1550553
lauroyl-CoA:electron-transfer flavoprotein 2,3-oxidoreductase | FAD + lauroyl-CoA → (2E)-dodecenoyl-CoA + FADH2 | mitochondria | 1.3.8.7, 1.3.8.8, 1.3.8.9, 1.3.99.-, 1.3.3.6 | V3C99_001197 or V3C99_013637 | 13295225, 1540149, 17603022, 1774065, 3597357, 6240978, 7876265
(S)-3-Hydroxydodecanoyl-CoA hydro-lyase | (2E)-dodecenoyl-CoA + H2O → (S)-3-hydroxydodecanoyl-CoA | mitochondria | 1.3.3.6, 4.2.1.17 | V3C99_004001 or V3C99_005832 | 17603022, 1774065, 3597357, 6240978, 7876265, 8012501, 8188243, 13295248
(S)-3-hydroxydodecanoyl-CoA:NAD+ oxidoreductase | (S)-3-hydroxydodecanoyl-CoA + NAD+ → 3-oxododecanoyl-CoA + H+ + NADH | mitochondria | 1.1.1.35, 1.1.1.211 | (V3C99_014647 or V3C99_018939) and V3C99_005832 and V3C99_009075 | 10231530, 10329704, 1550553, 1651711, 7150615, 8188243, 8687463, 9553139
Decanoyl-CoA:acetyl-CoA C-acyltransferase | 3-oxododecanoyl-CoA + CoA → acetyl-CoA + decanoyl-CoA | mitochondria | 2.3.1.16, 1.1.1.211 | V3C99_000507 and V3C99_002456 and V3C99_005832 | 1121274, 1679347, 3194209, 6378901, 8241273, 1550553
decanoyl-CoA:electron-transfer flavoprotein 2,3-oxidoreductase | decanoyl-CoA + FAD → (2E)-decenoyl-CoA + FADH2 | mitochondria | 1.3.8.7, 1.3.99.-, 1.3.3.6 | V3C99_007326 or V3C99_009513 or V3C99_013637 | 13295225, 3597357, 17603022, 1774065, 6240978, 7876265
(S)-Hydroxydecanoyl-CoA hydro-lyase | (2E)-decenoyl-CoA + H2O → (S)-hydroxydecanoyl-CoA | mitochondria | 4.2.1.17 | V3C99_004001 or V3C99_005832 | 8012501, 8188243, 13295248
(S)-hydroxydecanoyl-CoA:NAD+ oxidoreductase | (S)-hydroxydecanoyl-CoA + NAD+ → 3-oxodecanoyl-CoA + H+ + NADH | mitochondria | 1.1.1.35, 1.1.1.211 | (V3C99_014647 or V3C99_018939) and V3C99_005832 and V3C99_009075 | 10231530, 10329704, 1550553, 1651711, 7150615, 8188243, 8687463, 9553139
Octanoyl-CoA:acetyl-CoA C-acyltransferase | 3-oxodecanoyl-CoA + CoA → acetyl-CoA + octanoyl-CoA | mitochondria | 2.3.1.16, 1.1.1.211 | V3C99_000507 and V3C99_002456 and V3C99_005832 | 1121274, 1679347, 3194209, 6378901, 8241273, 1550553
octanoyl-CoA:electron-transfer flavoprotein 2-oxidoreductase | FAD + octanoyl-CoA → (2E)-octenoyl-CoA + FADH2 | mitochondria | 1.3.8.7, 1.3.99.-, 1.3.3.6 | V3C99_007326 or V3C99_009513 or V3C99_013637 | 17603022, 1774065, 13295225, 3597357, 6240978, 7876265
(S)-Hydroxyoctanoyl-CoA hydro-lyase | (2E)-octenoyl-CoA + H2O → (S)-hydroxyoctanoyl-CoA | mitochondria | 4.2.1.17 | V3C99_004001 or V3C99_005832 | 8012501, 8188243, 13295248
(S)-hydroxyoctanoyl-CoA:NAD+ oxidoreductase | (S)-hydroxyoctanoyl-CoA + NAD+ → 3-oxooctanoyl-CoA + H+ + NADH | mitochondria | 1.1.1.35, 1.1.1.211 | (V3C99_014647 or V3C99_018939) and V3C99_005832 and V3C99_009075 | 10231530, 10329704, 1550553, 1651711, 7150615, 8188243, 8687463, 9553139
Hexanoyl-CoA:acetyl-CoA C-acyltransferase | 3-oxooctanoyl-CoA + CoA → acetyl-CoA + hexanoyl-CoA | mitochondria | 2.3.1.16, 1.1.1.211 | V3C99_000507 and V3C99_002456 and V3C99_005832 | 1121274, 1679347, 3194209, 6378901, 8241273, 1550553
hexanoyl-CoA:electron-transfer flavoprotein 2,3-oxidoreductase | FAD + hexanoyl-CoA → (2E)-hexenoyl-CoA + FADH2 | mitochondria | 1.3.8.5, 1.3.3.6 | V3C99_007326 or V3C99_009513 or V3C99_014905 | 13295225, 3597357, 17603022, 1774065, 6240978, 7876265
(S)-Hydroxyhexanoyl-CoA hydro-lyase | (2E)-hexenoyl-CoA + H2O → (S)-hydroxyhexanoyl-CoA | mitochondria | 4.2.1.17 | V3C99_004001 or V3C99_005832 | 8012501, 8188243, 13295248
(S)-hydroxyhexanoyl-CoA:NAD+ oxidoreductase | (S)-hydroxyhexanoyl-CoA + NAD+ → 3-oxohexanoyl-CoA + H+ + NADH | mitochondria | 1.1.1.35, 1.1.1.211 | (V3C99_014647 or V3C99_018939) and V3C99_005832 and V3C99_009075 | 10231530, 10329704, 1550553, 1651711, 7150615, 8188243, 8687463, 9553139
butanoyl-CoA:acetyl-CoA C-butanoyltransferase | 3-oxohexanoyl-CoA + CoA → acetyl-CoA + butyryl-CoA | mitochondria | 2.3.1.16, 1.1.1.211 | V3C99_000507 and V3C99_002456 and V3C99_005832 | 10806397, 1121274, 1679347, 1735445, 1979337, 2048733, 3194209, 6378901, 8241273, 1550553
MAR03398 | (9E)-tetradecenoyl-CoA + 6 CoA + 5 FAD + 6 H2O + 6 NAD+ → 7 acetyl-CoA + 5 FADH2 + 6 H+ + 6 NADH | mitochondria | 4.2.1.17, 1.1.1.35, 1.1.1.211, 1.3.8.7, 1.3.8.8, 1.3.8.9, 2.3.1.16 | V3C99_000507 or V3C99_001197 or V3C99_002456 or V3C99_004001 or V3C99_005832 or V3C99_009075 or V3C99_013637 or V3C99_014647 or V3C99_018939 | -
MAR03406 | (13Z)-octadecenoyl-CoA + 8 CoA + 7 FAD + 8 H2O + 8 NAD+ → 9 acetyl-CoA + 7 FADH2 + 8 H+ + 8 NADH | mitochondria | 4.2.1.17, 1.1.1.35, 1.1.1.211, 1.3.8.7, 1.3.8.8, 1.3.8.9, 2.3.1.16 | V3C99_000507 or V3C99_001197 or V3C99_002456 or V3C99_004001 or V3C99_005832 or V3C99_009075 or V3C99_013637 or V3C99_014647 or V3C99_018939 | -
MAR03407 | (9E)-octadecenoyl-CoA + 8 CoA + 7 FAD + 8 H2O + 8 NAD+ → 9 acetyl-CoA + 7 FADH2 + 8 H+ + 8 NADH | mitochondria | 4.2.1.17, 1.1.1.35, 1.1.1.211, 1.3.8.7, 1.3.8.8, 1.3.8.9, 2.3.1.16 | V3C99_000507 or V3C99_001197 or V3C99_002456 or V3C99_004001 or V3C99_005832 or V3C99_009075 or V3C99_013637 or V3C99_014647 or V3C99_018939 | -
MAR03408 | (7Z)-octadecenoyl-CoA + 8 CoA + 7 FAD + 8 H2O + 8 NAD+ → 9 acetyl-CoA + 7 FADH2 + 8 H+ + 8 NADH | mitochondria | 4.2.1.17, 1.1.1.35, 1.1.1.211, 1.3.8.7, 1.3.8.8, 1.3.8.9, 2.3.1.16 | V3C99_000507 or V3C99_001197 or V3C99_002456 or V3C99_004001 or V3C99_005832 or V3C99_009075 or V3C99_013637 or V3C99_014647 or V3C99_018939 | -
MAR03409 | (6Z,9Z)-octadecadienoyl-CoA + 8 CoA + 6 FAD + 8 H2O + 8 NAD+ → 9 acetyl-CoA + 6 FADH2 + 8 H+ + 8 NADH | mitochondria | 4.2.1.17, 1.1.1.35, 1.1.1.211, 1.3.8.7, 1.3.8.8, 1.3.8.9, 2.3.1.16 | V3C99_000507 or V3C99_001197 or V3C99_002456 or V3C99_004001 or V3C99_005832 or V3C99_009075 or V3C99_013637 or V3C99_014647 or V3C99_018939 | -
MAR03411 | 9-eicosenoyl-CoA + 9 CoA + 8 FAD + 9 H2O + 9 NAD+ → 10 acetyl-CoA + 8 FADH2 + 9 H+ + 9 NADH | mitochondria | 4.2.1.17, 1.1.1.35, 1.1.1.211, 1.3.8.7, 1.3.8.8, 1.3.8.9, 2.3.1.16 | V3C99_000507 or V3C99_001197 or V3C99_002456 or V3C99_004001 or V3C99_005832 or V3C99_009075 or V3C99_013637 or V3C99_014647 or V3C99_018939 | -
MAR03413 | (8Z,11Z)-eicosadienoyl-CoA + 9 CoA + 7 FAD + 9 H2O + 9 NAD+ → 10 acetyl-CoA + 7 FADH2 + 9 H+ + 9 NADH | mitochondria | 4.2.1.17, 1.1.1.35, 1.1.1.211, 1.3.8.7, 1.3.8.8, 1.3.8.9, 2.3.1.16 | V3C99_000507 or V3C99_001197 or V3C99_002456 or V3C99_004001 or V3C99_005832 or V3C99_009075 or V3C99_013637 or V3C99_014647 or V3C99_018939 | -
MAR03414 | (5Z,8Z,11Z)-eicosatrienoyl-CoA + 9 CoA + 6 FAD + 9 H2O + 9 NAD+ → 10 acetyl-CoA + 6 FADH2 + 9 H+ + 9 NADH | mitochondria | 4.2.1.17, 1.1.1.35, 1.1.1.211, 1.3.8.7, 1.3.8.8, 1.3.8.9, 2.3.1.16 | V3C99_000507 or V3C99_001197 or V3C99_002456 or V3C99_004001 or V3C99_005832 or V3C99_009075 or V3C99_013637 or V3C99_014647 or V3C99_018939 | -
MAR03416 | (11Z)-docosenoyl-CoA + 10 CoA + 9 FAD + 10 H2O + 10 NAD+ → 11 acetyl-CoA + 9 FADH2 + 10 H+ + 10 NADH | mitochondria | 4.2.1.17, 1.1.1.35, 1.1.1.211, 1.3.8.7, 1.3.8.8, 1.3.8.9, 2.3.1.16 | V3C99_000507 or V3C99_001197 or V3C99_002456 or V3C99_004001 or V3C99_005832 or V3C99_009075 or V3C99_013637 or V3C99_014647 or V3C99_018939 | -
MAR03421 | (7Z,10Z,13Z,16Z)-docosatetraenoyl-CoA + 10 CoA + 6 FAD + 10 H2O + 10 NAD+ → 11 acetyl-CoA + 6 FADH2 + 10 H+ + 10 NADH | mitochondria | 4.2.1.17, 1.1.1.35, 1.1.1.211, 1.3.8.7, 1.3.8.8, 1.3.8.9, 2.3.1.16 | V3C99_000507 or V3C99_001197 or V3C99_002456 or V3C99_004001 or V3C99_005832 or V3C99_009075 or V3C99_013637 or V3C99_014647 or V3C99_018939 | -
MAR03423 | (11Z,14Z)-eicosadienoyl-CoA + 9 CoA + 7 FAD + 9 H2O + 9 NAD+ → 10 acetyl-CoA + 7 FADH2 + 9 H+ + 9 NADH | mitochondria | 4.2.1.17, 1.1.1.35, 1.1.1.211, 1.3.8.7, 1.3.8.8, 1.3.8.9, 2.3.1.16 | V3C99_000507 or V3C99_001197 or V3C99_002456 or V3C99_004001 or V3C99_005832 or V3C99_009075 or V3C99_013637 or V3C99_014647 or V3C99_018939 | -
MAR03424 | (13Z,16Z)-docosadienoyl-CoA + 10 CoA + 8 FAD + 10 H2O + 10 NAD+ → 11 acetyl-CoA + 8 FADH2 + 10 H+ + 10 NADH | mitochondria | 4.2.1.17, 1.1.1.35, 1.1.1.211, 1.3.8.7, 1.3.8.8, 1.3.8.9, 2.3.1.16 | V3C99_000507 or V3C99_001197 or V3C99_002456 or V3C99_004001 or V3C99_005832 or V3C99_009075 or V3C99_013637 or V3C99_014647 or V3C99_018939 | -
MAR03425 | 10,13,16-docosatrienoyl-CoA + 10 CoA + 7 FAD + 10 H2O + 10 NAD+ → 11 acetyl-CoA + 7 FADH2 + 10 H+ + 10 NADH | mitochondria | 4.2.1.17, 1.1.1.35, 1.1.1.211, 1.3.8.7, 1.3.8.8, 1.3.8.9, 2.3.1.16 | V3C99_000507 or V3C99_001197 or V3C99_002456 or V3C99_004001 or V3C99_005832 or V3C99_009075 or V3C99_013637 or V3C99_014647 or V3C99_018939 | -
MAR09719 | (6Z,9Z,12Z,15Z)-octadecatetraenoyl-CoA + 8 CoA + 4 FAD + 8 H2O + 8 NAD+ → 9 acetyl-CoA + 4 FADH2 + 8 H+ + 8 NADH | mitochondria | 4.2.1.17, 1.1.1.35, 1.1.1.211, 1.3.8.7, 1.3.8.8, 1.3.8.9, 2.3.1.16 | V3C99_000507 or V3C99_001197 or V3C99_002456 or V3C99_004001 or V3C99_005832 or V3C99_009075 or V3C99_013637 or V3C99_014647 or V3C99_018939 | -
MAR03427 | (8Z,11Z,14Z,17Z)-eicosatetraenoyl-CoA + 9 CoA + 5 FAD + 9 H2O + 9 NAD+ → 10 acetyl-CoA + 5 FADH2 + 9 H+ + 9 NADH | mitochondria | 4.2.1.17, 1.1.1.35, 1.1.1.211, 1.3.8.7, 1.3.8.8, 1.3.8.9, 2.3.1.16 | V3C99_000507 or V3C99_001197 or V3C99_002456 or V3C99_004001 or V3C99_005832 or V3C99_009075 or V3C99_013637 or V3C99_014647 or V3C99_018939 | -
MAR03428 | (5Z,8Z,11Z,14Z,17Z)-eicosapentaenoyl-CoA + 9 CoA + 4 FAD + 9 H2O + 9 NAD+ → 10 acetyl-CoA + 4 FADH2 + 9 H+ + 9 NADH | mitochondria | 4.2.1.17, 1.1.1.35, 1.1.1.211, 1.3.8.7, 1.3.8.8, 1.3.8.9, 2.3.1.16 | V3C99_000507 or V3C99_001197 or V3C99_002456 or V3C99_004001 or V3C99_005832 or V3C99_009075 or V3C99_013637 or V3C99_014647 or V3C99_018939 | -
MAR03429 | (7Z,10Z,13Z,16Z,19Z)-docosapentaenoyl-CoA + 10 CoA + 5 FAD + 10 H2O + 10 NAD+ → 11 acetyl-CoA + 5 FADH2 + 10 H+ + 10 NADH | mitochondria | 4.2.1.17, 1.1.1.35, 1.1.1.211, 1.3.8.7, 1.3.8.8, 1.3.8.9, 2.3.1.16 | V3C99_000507 or V3C99_001197 or V3C99_002456 or V3C99_004001 or V3C99_005832 or V3C99_009075 or V3C99_013637 or V3C99_014647 or V3C99_018939 | -
MAR03430 | (4Z,7Z,10Z,13Z,16Z,19Z)-docosahexaenoyl-CoA + 10 CoA + 4 FAD + 10 H2O + 10 NAD+ → 11 acetyl-CoA + 4 FADH2 + 10 H+ + 10 NADH | mitochondria | 4.2.1.17, 1.1.1.35, 1.1.1.211, 1.3.8.7, 1.3.8.8, 1.3.8.9, 2.3.1.16 | V3C99_000507 or V3C99_001197 or V3C99_002456 or V3C99_004001 or V3C99_005832 or V3C99_009075 or V3C99_013637 or V3C99_014647 or V3C99_018939 | -
MAR03431 | (11Z,14Z,17Z)-eicosatrienoyl-CoA + 9 CoA + 6 FAD + 9 H2O + 9 NAD+ → 10 acetyl-CoA + 6 FADH2 + 9 H+ + 9 NADH | mitochondria | 4.2.1.17, 1.1.1.35, 1.1.1.211, 1.3.8.7, 1.3.8.8, 1.3.8.9, 2.3.1.16 | V3C99_000507 or V3C99_001197 or V3C99_002456 or V3C99_004001 or V3C99_005832 or V3C99_009075 or V3C99_013637 or V3C99_014647 or V3C99_018939 | -
MAR03432 | 13,16,19-docosatrienoyl-CoA + 10 CoA + 7 FAD + 10 H2O + 10 NAD+ → 11 acetyl-CoA + 7 FADH2 + 10 H+ + 10 NADH | mitochondria | 4.2.1.17, 1.1.1.35, 1.1.1.211, 1.3.8.7, 1.3.8.8, 1.3.8.9, 2.3.1.16 | V3C99_000507 or V3C99_001197 or V3C99_002456 or V3C99_004001 or V3C99_005832 or V3C99_009075 or V3C99_013637 or V3C99_014647 or V3C99_018939 | -
MAR03433 | 10,13,16,19-docosatetraenoyl-CoA + 10 CoA + 6 FAD + 10 H2O + 10 NAD+ → 11 acetyl-CoA + 6 FADH2 + 10 H+ + 10 NADH | mitochondria | 4.2.1.17, 1.1.1.35, 1.1.1.211, 1.3.8.7, 1.3.8.8, 1.3.8.9, 2.3.1.16 | V3C99_000507 or V3C99_001197 or V3C99_002456 or V3C99_004001 or V3C99_005832 or V3C99_009075 or V3C99_013637 or V3C99_014647 or V3C99_018939 | -

Genes: V3C99_001197, V3C99_013637, V3C99_005832, V3C99_014647, V3C99_018939, V3C99_009075, V3C99_000507, V3C99_002456, V3C99_007326, V3C99_009513, V3C99_004001, V3C99_014905